# Cell cycle organisation > DNA replication > elongation > DNA-tracking platform > PCNA sliding clamp loader complex > component RFC3

Organism: Carpinus fangiana
Source: MapMan bin assignment (PLAZA 5.0)

Genes assigned to this bin (2):
- Cfa017715
- Cfa025645

Identifier: 13.2.3.4.2.3
Parent bin: Cell cycle organisation > DNA replication > elongation > DNA-tracking platform > PCNA sliding clamp loader complex
